One subsystem of EMBL GEMs Mycobacterium kyorinense KUM060204T, a genome-scale metabolic model of Mycobacterium kyorinense KUM060204T: 9 reactions and 17 genes.
The model file names no subsystems; reactions are grouped by the subsystem or pathway that their identifiers have in BiGG, VMH, KEGG or MetaCyc, so a group may be only a fragment of its pathway.

1. Alanyl aminopeptidase (cys-gly), EC 3.4.13.18
   Cys-Gly + H2O → L-Cysteine + Glycine  (cytosol)
   Genes: WP_045378085.1 or WP_045380669.1

2. Cysteine synthase  Thiosulfate, EC 2.5.1.47, 2.5.1.49, 4.2.99.8
   O-Acetyl-L-serine + Reduced thioredoxin + Thiosulfate ⇌ Acetate + L-Cysteine + H+ + Sulfite + Oxidized thioredoxin  (cytosol)

3. Sulfate adenyltransferase, EC 2.7.7.4
   ATP + GTP + H2O + Sulfate → Adenosine 5'-phosphosulfate + GDP + Phosphate + Diphosphate  (cytosol)
   Genes: WP_045382598.1 or (WP_045380156.1 and WP_045380158.1)

4. Adenylyl-sulfate kinase, EC 2.7.1.25
   Adenosine 5'-phosphosulfate + ATP → ADP + H+ + 3'-Phosphoadenylyl sulfate  (cytosol)
   Genes: WP_045381553.1 or (WP_045380156.1 and WP_045380158.1)

5. Phosphoadenylyl-sulfate reductase (thioredoxin), EC 1.8.4.8
   3'-Phosphoadenylyl sulfate + Reduced thioredoxin → 2 H+ + Adenosine 3',5'-bisphosphate + Sulfite + Oxidized thioredoxin  (cytosol)
   Genes: WP_045375370.1 or WP_045384717.1 or WP_045385714.1

6. 3',5'-bisphosphate nucleotidase, EC 3.1.3.7
   H2O + Adenosine 3',5'-bisphosphate → AMP + Phosphate  (cytosol)
   Genes: WP_045379597.1 or WP_045380154.1

7. Phosphoadenylyl-sulfate reductase (glutaredoxin), EC 1.8.4.8
   Glutaredoxin (reduced) + 3'-Phosphoadenylyl sulfate → Glutaredoxin (oxidized) + 2 H+ + Adenosine 3',5'-bisphosphate + Sulfite  (cytosol)
   Genes: WP_045384870.1

8. Serine O-acetyltransferase, EC 2.3.1.30
   Acetyl-CoA + L-Serine ⇌ O-Acetyl-L-serine + CoA  (cytosol)
   Genes: WP_045375149.1 or WP_045375151.1

9. Cysteine synthase, EC 2.5.1.65
   O-Acetyl-L-serine + Hydrogen sulfide → Acetate + L-Cysteine + H+  (cytosol)
   Genes: WP_045383960.1 or WP_045384804.1 or WP_045385197.1

Genes: WP_045381553.1, WP_045380156.1, WP_045380158.1, WP_045378085.1, WP_045380669.1, WP_045379597.1, WP_045380154.1, WP_045383960.1, WP_045384804.1, WP_045385197.1, WP_045375370.1, WP_045384717.1, WP_045385714.1, WP_045384870.1, WP_045382598.1, WP_045375149.1, WP_045375151.1

Subsystem: Cysteine Metabolism